Organism: Natranaerobius trueperi. Proteins placed by automatic annotation (unreviewed entries).

Member: gamma-glutamyltransferase (EC 2.3.2.2); glutathione gamma-glutamate hydrolase (EC 3.4.19.13). Genes: ggt (CDO51_00995, A0A226C1B0)
  an N-terminal (5-L-glutamyl)-[peptide] + an alpha-amino acid = 5-L-glutamyl amino acid + an N-terminal L-alpha-aminoacyl-[peptide] [RHEA:23904]
  glutathione + H2O = L-cysteinylglycine + L-glutamate [RHEA:28807]
  an S-substituted glutathione + H2O = an S-substituted L-cysteinylglycine + L-glutamate [RHEA:59468]

Pathway: glutathione metabolism (sulfur metabolism) in Natranaerobius trueperi.
